# Folate biosynthesis - Geobacillus sp. Y412MC52
KEGG pathway gya00790
Organism: Geobacillus sp. Y412MC52 (Prokaryotes > Bacteria > Bacilli > Geobacillus)
The steps and any description are KEGG's general ones. This genome's genes are matched to them by orthology.
Class: Metabolism > Metabolism of cofactors and vitamins

[Tetrahydrofolate biosynthesis, GTP => THF (module M00126, complete in this genome)]
(1) GTP => Formamidopyrimidine nucleoside triphosphate. GTP + H2O <=> Formamidopyrimidine nucleoside triphosphate (R00428, EC 3.5.4.16). Catalysed by GTP cyclohydrolase IA: GYMC52_2196.
(2) Formamidopyrimidine nucleoside triphosphate => 2,5-Diaminopyrimidine nucleoside triphosphate. Formamidopyrimidine nucleoside triphosphate + H2O <=> 2,5-Diaminopyrimidine nucleoside triphosphate + Formate (R05046, EC 3.5.4.16). Catalysed by GTP cyclohydrolase IA: GYMC52_2196.
(3) 2,5-Diaminopyrimidine nucleoside triphosphate <=> 2,5-Diamino-6-(5'-triphosphoryl-3',4'-trihydroxy-2'-oxopentyl)-amino-4-oxopyrimidine (R05048, EC 3.5.4.16). Catalysed by GTP cyclohydrolase IA: GYMC52_2196.
(4) 2,5-Diamino-6-(5'-triphosphoryl-3',4'-trihydroxy-2'-oxopentyl)-amino-4-oxopyrimidine => 7,8-Dihydroneopterin 3'-triphosphate. 7,8-Dihydroneopterin 3'-triphosphate + H2O <=> 2,5-Diamino-6-(5'-triphosphoryl-3',4'-trihydroxy-2'-oxopentyl)-amino-4-oxopyrimidine (R04639, EC 3.5.4.16). Catalysed by GTP cyclohydrolase IA: GYMC52_2196.
(5) 7,8-Dihydroneopterin 3'-triphosphate => Dihydroneopterin phosphate. Reaction R04638. No gene is listed for this step.
(6) Dihydroneopterin phosphate => 7,8-Dihydroneopterin. Reaction R04621. No gene is listed for this step.
  Alternative to steps 5-6: 7,8-Dihydroneopterin 3'-triphosphate => 7,8-Dihydroneopterin. 7,8-Dihydroneopterin 3'-triphosphate + 3 H2O <=> 7,8-Dihydroneopterin + 3 Orthophosphate (R04620, EC 3.1.3.1). Catalysed by alkaline phosphatase: GYMC52_2736.
(7) 7,8-Dihydroneopterin => 6-(Hydroxymethyl)-7,8-dihydropterin. 7,8-Dihydroneopterin <=> Glycolaldehyde + 6-(Hydroxymethyl)-7,8-dihydropterin (R03504, EC 4.1.2.25). Catalysed by 7,8-dihydroneopterin aldolase/epimerase/oxygenase: GYMC52_0070.
(8) 6-(Hydroxymethyl)-7,8-dihydropterin => 6-Hydroxymethyl-7,8-dihydropterin diphosphate. ATP + 6-(Hydroxymethyl)-7,8-dihydropterin <=> AMP + 6-Hydroxymethyl-7,8-dihydropterin diphosphate (R03503, EC 2.7.6.3). Catalysed by 2-amino-4-hydroxy-6-hydroxymethyldihydropteridine diphosphokinase: GYMC52_0071.
(9) From the product of step 7: 6-(Hydroxymethyl)-7,8-dihydropterin => Dihydropteroate. 6-(Hydroxymethyl)-7,8-dihydropterin + 4-Aminobenzoate <=> Dihydropteroate + H2O (R03066, EC 2.5.1.15). Catalysed by dihydropteroate synthase: GYMC52_0069.
(10) From the product of step 8: 6-Hydroxymethyl-7,8-dihydropterin diphosphate => Dihydropteroate. 6-Hydroxymethyl-7,8-dihydropterin diphosphate + 4-Aminobenzoate <=> Diphosphate + Dihydropteroate (R03067, EC 2.5.1.15). Catalysed by dihydropteroate synthase: GYMC52_0069.
(11) Dihydropteroate => Dihydrofolate. ATP + Dihydropteroate + L-Glutamate <=> ADP + Orthophosphate + Dihydrofolate (R02237, EC 6.3.2.12, 6.3.2.17). Catalysed by dihydrofolate synthase / folylpolyglutamate synthase: GYMC52_2673.
(12) Dihydrofolate <=> Tetrahydrofolate. Tetrahydrofolate + NAD+ <=> Dihydrofolate + NADH + H+ (R00936, EC 1.5.1.3). Catalysed by dihydrofolate reductase: GYMC52_1719. Alternatively: Tetrahydrofolate + NADP+ <=> Dihydrofolate + NADPH + H+ (R00939, EC 1.5.1.3). Catalysed by dihydrofolate reductase: GYMC52_1719.

[PreQ1 biosynthesis, GTP => 7-Aminomethyl-7-deazaguanine (module M00988, complete in this genome)]
(1) GTP => Formamidopyrimidine nucleoside triphosphate. Reaction R00428 (GYMC52_2196), as in step 1 of module M00126.
(2) Formamidopyrimidine nucleoside triphosphate => 2,5-Diaminopyrimidine nucleoside triphosphate. Reaction R05046 (GYMC52_2196), as in step 2 of module M00126.
(3) 2,5-Diaminopyrimidine nucleoside triphosphate => 2,5-Diamino-6-(5'-triphosphoryl-3',4'-trihydroxy-2'-oxopentyl)-amino-4-oxopyrimidine. Reaction R05048 (GYMC52_2196), as in step 3 of module M00126.
(4) 2,5-Diamino-6-(5'-triphosphoryl-3',4'-trihydroxy-2'-oxopentyl)-amino-4-oxopyrimidine => 7,8-Dihydroneopterin 3'-triphosphate. Reaction R04639 (GYMC52_2196), as in step 4 of module M00126.
(5) 7,8-Dihydroneopterin 3'-triphosphate => 6-Carboxy-5,6,7,8-tetrahydropterin. 7,8-Dihydroneopterin 3'-triphosphate + H2O <=> 6-Carboxy-5,6,7,8-tetrahydropterin + Acetaldehyde + Triphosphate (R09959, EC 4.1.2.50). Catalysed by 6-pyruvoyltetrahydropterin/6-carboxytetrahydropterin synthase: GYMC52_0897.
(6) 6-Carboxy-5,6,7,8-tetrahydropterin => 7-Carboxy-7-carbaguanine. 6-Carboxy-5,6,7,8-tetrahydropterin <=> 7-Carboxy-7-carbaguanine + Ammonia (R10002, EC 4.3.99.3). Catalysed by 7-carboxy-7-deazaguanine synthase: GYMC52_0898.
(7) 7-Carboxy-7-carbaguanine => 7-Cyano-7-carbaguanine. 2 ATP + Ammonia + 7-Carboxy-7-carbaguanine <=> 2 AMP + 2 Diphosphate + 7-Cyano-7-carbaguanine (R09978, EC 6.3.4.20). Catalysed by 7-cyano-7-deazaguanine synthase: GYMC52_0896.
(8) 7-Cyano-7-carbaguanine => 7-Aminomethyl-7-carbaguanine. 7-Aminomethyl-7-carbaguanine + 2 NADP+ <=> 7-Cyano-7-carbaguanine + 2 NADPH + 2 H+ (R07605, EC 1.7.1.13). Catalysed by 7-cyano-7-deazaguanine reductase: GYMC52_0899.

[Molybdenum cofactor biosynthesis, GTP => molybdenum cofactor (module M00880, complete in this genome)]
(1) GTP => (8S)-3',8-Cyclo-7,8-dihydroguanosine 5'-triphosphate. GTP + S-Adenosyl-L-methionine + Reduced acceptor <=> (8S)-3',8-Cyclo-7,8-dihydroguanosine 5'-triphosphate + 5'-Deoxyadenosine + L-Methionine + Acceptor (R09394, EC 4.1.99.22). Catalysed by GTP 3',8-cyclase: GYMC52_0704.
(2) (8S)-3',8-Cyclo-7,8-dihydroguanosine 5'-triphosphate => Precursor Z. (8S)-3',8-Cyclo-7,8-dihydroguanosine 5'-triphosphate + H2O <=> Precursor Z + Diphosphate (R11372, EC 4.6.1.17). Catalysed by cyclic pyranopterin monophosphate synthase: GYMC52_0224.
(3) Precursor Z => Molybdopterin. Precursor Z + 2 Thiocarboxy-[sulfur-carrier protein] <=> Molybdopterin + 2 Sulfur-carrier protein (R09395, EC 2.8.1.12). Catalysed by molybdopterin synthase catalytic subunit: GYMC52_0709.
(4) Molybdopterin => Adenylated molybdopterin. ATP + Molybdopterin <=> Diphosphate + Adenylated molybdopterin (R09726, EC 2.7.7.75). Catalysed by molybdopterin adenylyltransferase: GYMC52_2802.
(5) Adenylated molybdopterin => Molybdoenzyme molybdenum cofactor. Adenylated molybdopterin + Molybdate <=> Molybdoenzyme molybdenum cofactor + AMP + H2O (R09735, EC 2.10.1.1). Catalysed by molybdopterin molybdotransferase: GYMC52_0707.

[Further reactions]
  GTP => 2,5-Diamino-6-(5-phospho-D-ribosylamino)pyrimidin-4(3H)-one. GTP + 4 H2O <=> Formate + 2,5-Diamino-6-(5-phospho-D-ribosylamino)pyrimidin-4(3H)-one + 2 Orthophosphate (R00425, EC 3.5.4.25). Catalysed by 3,4-dihydroxy 2-butanone 4-phosphate synthase / GTP cyclohydrolase II: GYMC52_2275.
  7,8-Dihydroneopterin 3'-triphosphate => 6-Pyruvoyltetrahydropterin. 7,8-Dihydroneopterin 3'-triphosphate <=> 6-Pyruvoyltetrahydropterin + Triphosphate (R04286, EC 4.2.3.12). Catalysed by 6-pyruvoyltetrahydropterin/6-carboxytetrahydropterin synthase: GYMC52_0897.
  7,8-Dihydroneopterin => 7,8-Dihydroxanthopterin. 7,8-Dihydroneopterin + Oxygen <=> 7,8-Dihydroxanthopterin + Formate + Glycolaldehyde (R11037, EC 1.13.11.81). Catalysed by 7,8-dihydroneopterin aldolase/epimerase/oxygenase: GYMC52_0070.
  7,8-Dihydroneopterin <=> 7,8-Dihydromonapterin (R11073, EC 5.1.99.8). Catalysed by 7,8-dihydroneopterin aldolase/epimerase/oxygenase: GYMC52_0070.
  Dihydrofolate <=> Folate. Dihydrofolate + NAD+ <=> Folate + NADH + H+ (R02235, EC 1.5.1.3). Catalysed by dihydrofolate reductase: GYMC52_1719.
  Folate => Tetrahydrofolate. Tetrahydrofolate + 2 NAD+ <=> Folate + 2 NADH + 2 H+ (R00937, EC 1.5.1.3). Catalysed by dihydrofolate reductase: GYMC52_1719.
  Tetrahydrofolate <=> THF-L-glutamate. ATP + Tetrahydrofolate + L-Glutamate <=> ADP + Orthophosphate + THF-L-glutamate (R00942, EC 6.3.2.17). Catalysed by dihydrofolate synthase / folylpolyglutamate synthase: GYMC52_2673.
  Folate => Tetrahydrofolate. Tetrahydrofolate + 2 NADP+ <=> Folate + 2 NADPH + 2 H+ (R00940, EC 1.5.1.3). Catalysed by dihydrofolate reductase: GYMC52_1719.
  Dihydrofolate <=> Folate. Dihydrofolate + NADP+ <=> Folate + NADPH + H+ (R02236, EC 1.5.1.3). Catalysed by dihydrofolate reductase: GYMC52_1719.
  4a-Hydroxytetrahydrobiopterin => Dihydrobiopterin. 4a-Hydroxytetrahydrobiopterin <=> Dihydrobiopterin + H2O (R04734, EC 4.2.1.96). Catalysed by 4a-hydroxytetrahydrobiopterin dehydratase: GYMC52_1947.
  7,8-Dihydrobiopterin => Tetrahydrobiopterin. Tetrahydrobiopterin + NADP+ <=> 7,8-Dihydrobiopterin + NADPH + H+ (R11765, EC 1.5.1.3). Catalysed by dihydrofolate reductase: GYMC52_1719.
  Molybdoenzyme molybdenum cofactor => Guanylyl molybdenum cofactor. Molybdoenzyme molybdenum cofactor + GTP <=> Guanylyl molybdenum cofactor + Diphosphate (R11581, EC 2.7.7.77). Catalysed by molybdenum cofactor guanylyltransferase: GYMC52_0685.
  Molybdoenzyme molybdenum cofactor => Cytidylyl molybdenum cofactor. Molybdoenzyme molybdenum cofactor + CTP <=> Cytidylyl molybdenum cofactor + Diphosphate (R11582, EC 2.7.7.76). Catalysed by molybdenum cofactor cytidylyltransferase: GYMC52_0382.
  4-Amino-4-deoxychorismate => 4-Aminobenzoate. 4-Amino-4-deoxychorismate <=> 4-Aminobenzoate + Pyruvate (R05553, EC 4.1.3.38). Catalysed by 4-amino-4-deoxychorismate lyase: GYMC52_0068.
  Chorismate => 4-Amino-4-deoxychorismate. Chorismate + 2 L-Glutamine + H2O <=> 4-Amino-4-deoxychorismate + 2 L-Glutamate + Ammonia (R12939, EC 2.6.1.123). Catalysed by 4-amino-4-deoxychorismate synthase (2-amino-4-deoxychorismate-forming) component II: GYMC52_0067; 4-amino-4-deoxychorismate synthase (2-amino-4-deoxychorismate-forming) component I: GYMC52_0066.
  THF-polyglutamate <=> THF-polyglutamate. ATP + THF-polyglutamate(n) + L-Glutamate <=> ADP + Orthophosphate + THF-polyglutamate(n+1) (R04241, EC 6.3.2.17). Catalysed by dihydrofolate synthase / folylpolyglutamate synthase: GYMC52_2673.

[Modules complete in this genome]
  Tetrahydrofolate biosynthesis, GTP => THF (M00126)
  Molybdenum cofactor biosynthesis, GTP => molybdenum cofactor (M00880)
  PreQ1 biosynthesis, GTP => 7-Aminomethyl-7-deazaguanine (M00988)
